Path2Models BMID000000140213: genome-scale metabolic model of Brucella pinnipedialis (strain NCTC 12890 / BCCN 94-73 / B2/94)
Generated automatically from KEGG and MetaCyc with the SuBliMinaL Toolbox for the Path2Models project (PMID 24180668). The file also holds 1889 placeholder transport steps without genes, one for each metabolite, which are not listed.

The model has 1935 reactions, 3713 metabolites and 1492 genes. Metabolites by compartment: intracellular 1840, extracellular 1840, biomass 33.
The model assigns no subsystems; reactions are grouped by the KEGG pathway of their KEGG reaction, so a group may be only a fragment of its pathway. Arrows are two-way because the pipeline did not curate directions.

Subsystems (reactions, genes):
- Reactions with no subsystem: 778, 515
- Purine metabolism: 81, 109
- Pyrimidine metabolism: 59, 68
- Arginine and proline metabolism: 56, 93
- Porphyrin and chlorophyll metabolism: 48, 63
- Fatty acid biosynthesis: 44, 23
- Pyruvate metabolism: 43, 78
- Glycolysis / Gluconeogenesis: 41, 74
- Glycine, serine and threonine metabolism: 38, 62
- Cysteine and methionine metabolism: 37, 35
- Carbon fixation pathways in prokaryotes: 34, 70
- Valine, leucine and isoleucine degradation: 33, 37
- Amino sugar and nucleotide sugar metabolism: 31, 48
- Glyoxylate and dicarboxylate metabolism: 31, 54
- Methane metabolism: 30, 62
- Phenylalanine, tyrosine and tryptophan biosynthesis: 30, 40
- Folate biosynthesis: 29, 26
- Alanine, aspartate and glutamate metabolism: 28, 57
- One carbon pool by folate: 27, 22
- Pentose phosphate pathway: 26, 40
- Citrate cycle (TCA cycle): 26, 43
- Aminoacyl-tRNA biosynthesis: 25, 51
- Pantothenate and CoA biosynthesis: 24, 33
- Valine, leucine and isoleucine biosynthesis: 24, 26
- Glycerophospholipid metabolism: 24, 29
- Vitamin B6 metabolism: 24, 15
- Nicotinate and nicotinamide metabolism: 23, 22
- Propanoate metabolism: 22, 30
- Fatty acid degradation: 22, 40
- Butanoate metabolism: 22, 46
- Nitrogen metabolism: 22, 39
- Carbon fixation in photosynthetic organisms: 21, 34
- Ubiquinone and other terpenoid-quinone biosynthesis: 21, 18
- Histidine metabolism: 20, 35
- Tyrosine metabolism: 19, 26
- Fructose and mannose metabolism: 18, 29
- Benzoate degradation: 18, 38
- Phenylalanine metabolism: 18, 35
- Terpenoid backbone biosynthesis: 17, 19
- Lysine biosynthesis: 16, 28
- Biotin metabolism: 16, 21
- beta-Alanine metabolism: 15, 16
- Biosynthesis of unsaturated fatty acids: 14, 19
- Tryptophan metabolism: 14, 23
- Fatty acid elongation: 14, 19
- Sulfur metabolism: 14, 16
- Peptidoglycan biosynthesis: 14, 22
- Glutathione metabolism: 13, 23
- Thiamine metabolism: 13, 13
- Inositol phosphate metabolism: 12, 18
- Pentose and glucuronate interconversions: 12, 17
- Lipopolysaccharide biosynthesis: 12, 16
- Galactose metabolism: 11, 16
- Riboflavin metabolism: 11, 13
- Starch and sucrose metabolism: 10, 14
- Lysine degradation: 10, 19
- Selenocompound metabolism: 10, 10
- Toluene degradation: 10, 8
- Streptomycin biosynthesis: 9, 15
- Glycerolipid metabolism: 9, 22
- D-Glutamine and D-glutamate metabolism: 7, 22
- Styrene degradation: 7, 8
- Tropane, piperidine and pyridine alkaloid biosynthesis: 6, 8
- Chloroalkane and chloroalkene degradation: 6, 8
- Steroid degradation: 6, 1
- alpha-Linolenic acid metabolism: 6, 9
- Ascorbate and aldarate metabolism: 5, 7
- Taurine and hypotaurine metabolism: 5, 10
- C5-Branched dibasic acid metabolism: 5, 12
- Xylene degradation: 5, 11
- Aminobenzoate degradation: 4, 9
- Cyanoamino acid metabolism: 4, 9
- Phosphonate and phosphinate metabolism: 4, 5
- Polyketide sugar unit biosynthesis: 4, 5
- Naphthalene degradation: 4, 4
- Lipoic acid metabolism: 4, 2
- Synthesis and degradation of ketone bodies: 3, 7
- Biosynthesis of siderophore group nonribosomal peptides: 3, 6
- Glucosinolate biosynthesis: 3, 2
- Geraniol degradation: 3, 3
- Caprolactam degradation: 3, 7
- D-Arginine and D-ornithine metabolism: 3, 1
- D-Alanine metabolism: 3, 7
- Chlorocyclohexane and chlorobenzene degradation: 3, 4
- Limonene and pinene degradation: 3, 4
- Carotenoid biosynthesis: 3, 2
- Retinol metabolism: 3, 4
- Dioxin degradation: 3, 11
- Novobiocin biosynthesis: 2, 5
- Isoquinoline alkaloid biosynthesis: 2, 4
- Polycyclic aromatic hydrocarbon degradation: 2, 5
- Primary bile acid biosynthesis: 2, 2
- Atrazine degradation: 1, 12
- Benzoxazinoid biosynthesis: 1, 3
- Butirosin and neomycin biosynthesis: 1, 1
- Biosynthesis of vancomycin group antibiotics: 1, 3
- Tetracycline biosynthesis: 1, 4
- Aflatoxin biosynthesis: 1, 4
- Zeatin biosynthesis: 1, 1
- Penicillin and cephalosporin biosynthesis: 1, 2
- Biosynthesis of ansamycins: 1, 1
- Sesquiterpenoid and triterpenoid biosynthesis: 1, 0
- Insect hormone biosynthesis: 1, 0

Biomass reaction BIOMASS_REACTION: glycine + L-tyrosine zwitterion + L-aspartate(1-) + L-lysinium(1+) + L-threonine zwitterion + L-isoleucine zwitterion + L-leucine zwitterion + L-valine zwitterion + L-argininium(1+) + L-asparagine zwitterion + glutamate(1-) + L-glutamine zwitterion + L-proline + L-histidine zwitterion + L-alanine zwitterion + L-serine + L-cysteine zwitterion + L-methionine zwitterion + L-phenylalanine + L-tryptophan zwitterion + AMP + GMP(3-) + CMP + UMP(2-) + dAMP + dGMP(2-) + dCMP(2-) + dTMP + glycogen + ATP => ADP + phosphate + biomass